Streptomycin biosynthesis - Desulfovibrio legallii GTC18478
KEGG pathway dlg00521
Organism: Desulfovibrio legallii GTC18478
The steps and any description are KEGG's general ones. This genome's genes are matched to them by orthology.
Only part of this genome's gene assignments is listed here.
Class: Metabolism > Biosynthesis of other secondary metabolites

Streptomycin is an aminocyclitol-aminoglycoside antibiotic produced by Streptomyces griseus. Streptomycin consists of aminocyclitol (streptidine), 6-deoxyhexose (streptose), and N-methyl-L-glucosamine moieties, which are formed by independent biosynthetic pathways. All of the moieties are derived from D-glucose. The streptidine moiety is synthesized via myo-inositol, which is then oxidized at C-1 and transaminated to give scyllo-inosamine. After phosphorylation, the compound is transamidinated by arginine. The same procedure is repeated at the C-3 position. The streptose moiety is made from D-glucose via a dTDP-glucose pathway. The exact biosynthetic route for the N-methyl-L-glucosamine moiety is unknown, though the biosynthetic gene cluster have been proposed.

## Reactions
D-Glucose 1-phosphate <=> D-Glucose 6-phosphate (R08639, EC 5.4.2.2). Catalysed by phosphoglucomutase: pgm (GTC18478_18870).
